One subsystem of EMBL GEMs Salinicoccus luteus DSM 17002, a genome-scale metabolic model of Salinicoccus luteus DSM 17002: 22 reactions and 26 genes.
The model file names no subsystems; reactions are grouped by the subsystem or pathway that their identifiers have in BiGG, VMH, KEGG or MetaCyc, so a group may be only a fragment of its pathway.

- 5-amino-1-(5-phospho-D-ribosyl)imidazole-4-carboxylate ⇌ 5-phosphoribosyl-5-carboxyaminoimidazole in the cytosol. Phosphoribosylaminoimidazole carboxylase (mutase rxn) (EC 5.4.99.18), encoded by WP_031548289.1.
- L-Aspartate + Carbamoyl phosphate → N-Carbamoyl-L-aspartate + H+ + Phosphate in the cytosol. Aspartate carbamoyltransferase (EC 2.1.3.2), encoded by WP_031548458.1.
- (S)-Dihydroorotate + H2O ⇌ N-Carbamoyl-L-aspartate + H+ in the cytosol. Dihydroorotase (EC 3.5.2.3), encoded by WP_031545716.1 or WP_031548460.1.
- ATP + L-Glutamine + H2O + UTP → ADP + CTP + L-Glutamate + 2 H+ + Phosphate in the cytosol. CTP synthase (glutamine) (EC 6.3.4.2), encoded by WP_031545280.1.
- (S)-Dihydroorotate + O2 → Hydrogen peroxide + Orotate in the cytosol. Dihydoorotic acid dehydrogenase  irreversible (EC 1.3.99.11), encoded by WP_031548466.1 and WP_031548468.1.
- Orotidine 5'-phosphate + Diphosphate ⇌ Orotate + 5-Phospho-alpha-D-ribose 1-diphosphate in the cytosol. Orotate phosphoribosyltransferase (EC 2.4.2.10), encoded by WP_031548471.1.
- L-Glutamine + H2O + 5-Phospho-alpha-D-ribose 1-diphosphate → L-Glutamate + Diphosphate + 5-Phospho-beta-D-ribosylamine in the cytosol. Glutamine phosphoribosyldiphosphate amidotransferase (EC 2.4.2.14), encoded by WP_031548300.1.
- ATP + Glycine + 5-Phospho-beta-D-ribosylamine ⇌ ADP + N1-(5-Phospho-D-ribosyl)glycinamide + H+ + Phosphate in the cytosol. Phosphoribosylglycinamide synthase (EC 6.3.4.13), encoded by WP_031548308.1.
- 10-Formyltetrahydrofolate + N1-(5-Phospho-D-ribosyl)glycinamide ⇌ N2-Formyl-N1-(5-phospho-D-ribosyl)glycinamide + H+ + 5,6,7,8-Tetrahydrofolate in the cytosol. Phosphoribosylglycinamide formyltransferase (EC 2.1.2.2), encoded by WP_031548304.1.
- ATP + N2-Formyl-N1-(5-phospho-D-ribosyl)glycinamide + L-Glutamine + H2O → ADP + 2-(Formamido)-N1-(5-phospho-D-ribosyl)acetamidine + L-Glutamate + H+ + Phosphate in the cytosol. Phosphoribosylformylglycinamidine synthase (EC 6.3.5.3), encoded by WP_031548294.1 and WP_031548296.1 and WP_031548299.1.
- ATP + 2-(Formamido)-N1-(5-phospho-D-ribosyl)acetamidine → ADP + 5-amino-1-(5-phospho-D-ribosyl)imidazole + 2 H+ + Phosphate in the cytosol. Phosphoribosylaminoimidazole synthase (EC 6.3.3.1), encoded by WP_031548302.1.
- 5-amino-1-(5-phospho-D-ribosyl)imidazole + ATP + Bicarbonate → 5-phosphoribosyl-5-carboxyaminoimidazole + ADP + H+ + Phosphate in the cytosol. Phosphoribosylaminoimidazole carboxylase (EC 6.3.4.18), encoded by WP_031548290.1.
- 10-Formyltetrahydrofolate + 5-Amino-1-(5-Phospho-D-ribosyl)imidazole-4-carboxamide ⇌ 5-Formamido-1-(5-phospho-D-ribosyl)imidazole-4-carboxamide + 5,6,7,8-Tetrahydrofolate in the cytosol. Phosphoribosylaminoimidazolecarboxamide formyltransferase (EC 2.1.2.3), encoded by WP_031548306.1.
- H2O + IMP ⇌ 5-Formamido-1-(5-phospho-D-ribosyl)imidazole-4-carboxamide in the cytosol. IMP cyclohydrolase (EC 3.5.4.10), encoded by WP_031548306.1.
- H+ + Orotidine 5'-phosphate → CO2 + UMP in the cytosol. Orotidine-5'-phosphate decarboxylase (EC 4.1.1.23), encoded by WP_031548469.1.
- 5-amino-1-(5-phospho-D-ribosyl)imidazole-4-carboxylate + L-Aspartate + ATP → (S)-2-[5-Amino-1-(5-phospho-D-ribosyl)imidazole-4-carboxamido]succinate + ADP + H+ + Phosphate in the cytosol. Phosphoribosylaminoimidazolesuccinocarboxamide synthase (EC 6.3.2.6), encoded by WP_031548292.1.
- (S)-2-[5-Amino-1-(5-phospho-D-ribosyl)imidazole-4-carboxamido]succinate ⇌ 5-Amino-1-(5-Phospho-D-ribosyl)imidazole-4-carboxamide + Fumarate in the cytosol. Adenylosuccinate lyase (EC 4.3.2.2), encoded by WP_031546603.1.
- N6-(1,2-Dicarboxyethyl)-AMP ⇌ AMP + Fumarate in the cytosol. Adenylsuccinate lyase (EC 4.3.2.2), encoded by WP_031546603.1.
- L-Aspartate + GTP + IMP → N6-(1,2-Dicarboxyethyl)-AMP + GDP + 2 H+ + Phosphate in the cytosol. Adenylosuccinate synthase (EC 6.3.4.4), encoded by WP_031546797.1.
- GMP + 2 H+ + NADPH → IMP + NADP+ + Ammonium in the cytosol. GMP reductase (EC 1.7.1.7), encoded by WP_031546961.1.
- H2O + IMP + NAD+ → H+ + NADH + Xanthosine 5'-phosphate in the cytosol. IMP dehydrogenase (EC 1.1.1.205), encoded by WP_031546747.1 or WP_031548103.1 or WP_084184925.1.
- ATP + L-Glutamine + H2O + Xanthosine 5'-phosphate → AMP + L-Glutamate + GMP + 2 H+ + Diphosphate in the cytosol. GMP synthase (EC 6.3.5.2), encoded by WP_031546746.1.

Genes: WP_031546603.1, WP_031546797.1, WP_031548306.1, WP_031548290.1, WP_031548289.1, WP_031548458.1, WP_031545280.1, WP_031548466.1, WP_031548468.1, WP_031545716.1, WP_031548460.1, WP_031548304.1, WP_031548300.1, WP_031546961.1, WP_031546746.1, WP_031546747.1, WP_031548103.1, WP_084184925.1, WP_031548469.1, WP_031548471.1, WP_031548308.1, WP_031548302.1, WP_031548292.1, WP_031548294.1, WP_031548296.1, WP_031548299.1

Subsystem: Purine and Pyrimidine Biosynthesis